Organism: Paenibacillus etheri. Proteins placed by automatic annotation (unreviewed entries).

Member: glycerol-3-phosphate dehydrogenase [NAD(P)(+)] (EC 1.1.1.94); glycerol-3-phosphate dehydrogenase (NAD(+)) (EC 1.1.1.8). Genes: gpsA (UQ64_09985, A0A0W1B0X1)
  sn-glycerol 3-phosphate + NAD(+) = dihydroxyacetone phosphate + NADH + H(+) [RHEA:11092]
  sn-glycerol 3-phosphate + NADP(+) = dihydroxyacetone phosphate + NADPH + H(+) [RHEA:11096]
Member: heptaprenylglyceryl phosphate synthase (EC 2.5.1.n9). Genes: pcrB (UQ64_26650, A0A0W1AQZ6)
  sn-glycerol 1-phosphate + all-trans-heptaprenyl diphosphate = 3-heptaprenyl-sn-glycero-1-phosphate + diphosphate [RHEA:33495]

Pathway: glycerophospholipid metabolism (membrane lipid metabolism) in Paenibacillus etheri.
